Organism: Evansella caseinilytica. Proteins placed by automatic annotation (unreviewed entries).

Sub-pathway: L-homoserine from L-aspartate
Step 1 of 3: aspartate kinase (EC 2.7.2.4). Genes: SAMN05421736_101953 (A0A1H3IWY1), SAMN05421736_10371 (A0A1H3M0A3), SAMN05421736_11627 (A0A1H3TT73)
  L-aspartate + ATP = 4-phospho-L-aspartate + ADP [RHEA:23776]
Step 2 of 3: aspartate-semialdehyde dehydrogenase (EC 1.2.1.11). Genes: asd (SAMN05421736_10372, A0A1H3M187)
  L-aspartate 4-semialdehyde + phosphate + NADP(+) = 4-phospho-L-aspartate + NADPH + H(+) [RHEA:24284]
Step 3 of 3: homoserine dehydrogenase (EC 1.1.1.3). Genes: SAMN05421736_12430 (A0A1H3UPG2), SAMN05421736_13131 (A0A1H3V1N6)
  L-homoserine + NADP(+) = L-aspartate 4-semialdehyde + NADPH + H(+) [RHEA:15761]

Sub-pathway: L-methionine from L-homocysteine (MetE route)
Step 1 of 1: 5-methyltetrahydropteroyltriglutamate--homocysteine S-methyltransferase (EC 2.1.1.14). Genes: metE (SAMN05421736_101801, A0A1H3IGE1)
  5-methyltetrahydropteroyltri-L-glutamate + L-homocysteine = tetrahydropteroyltri-L-glutamate + L-methionine [RHEA:21196]

Sub-pathway: L-methionine from L-homocysteine (MetH route)
Step 1 of 1: methionine synthase (EC 2.1.1.13). Genes: SAMN05421736_109117 (A0A1H3RXL0)
  (6S)-5-methyl-5,6,7,8-tetrahydrofolate + L-homocysteine = (6S)-5,6,7,8-tetrahydrofolate + L-methionine [RHEA:11172]

Sub-pathway: O-acetyl-L-homoserine from L-homoserine
Step 1 of 1: homoserine O-acetyltransferase (EC 2.3.1.31). Genes: metXA (SAMN05421736_12433, A0A1H3UR10)
  L-homoserine + acetyl-CoA = O-acetyl-L-homoserine + CoA [RHEA:13701]

Pathway: L-methionine biosynthesis via de novo pathway (amino-acid biosynthesis) in Evansella caseinilytica.
